L-homocysteine biosynthesis in Candidatus Aramenus sulfurataquae

Class: Amino-acid biosynthesis. Proteins placed by automatic annotation (unreviewed entries).

Sub-pathway: L-homocysteine from S-adenosyl-L-homocysteine
Step 1 of 1: adenosylhomocysteinase (EC 3.13.2.1). Genes: ahcY (ASUL_04741, W7KVI9)
  S-adenosyl-L-homocysteine + H2O = L-homocysteine + adenosine [RHEA:21708]
